Vitamin B6 metabolism - Levilactobacillus zymae
KEGG pathway lzy00750
Organism: Levilactobacillus zymae (Prokaryotes > Bacteria > Bacilli > Levilactobacillus)
Derived from the reference map by orthology, which does not show that the pathway is active here.
Class: Metabolism > Metabolism of cofactors and vitamins

## Reactions
- Pyridoxine <=> Pyridoxal. Pyridoxine + NADP+ <=> Pyridoxal + NADPH + H+ (R01708, EC 1.1.1.65). Catalysed by pyridoxine 4-dehydrogenase: LZ3411_2351.
- Pyridoxal => Pyridoxal phosphate. ATP + Pyridoxal <=> ADP + Pyridoxal phosphate (R00174, EC 2.7.1.35). Catalysed by pyridoxine kinase: LZ3411_0094.
- Pyridoxine => Pyridoxine phosphate. ATP + Pyridoxine <=> ADP + Pyridoxine phosphate (R01909, EC 2.7.1.35). Catalysed by pyridoxine kinase: LZ3411_0094.
- Pyridoxamine => Pyridoxamine phosphate. ATP + Pyridoxamine <=> ADP + Pyridoxamine phosphate (R02493, EC 2.7.1.35). Catalysed by pyridoxine kinase: LZ3411_0094.
